L-tyrosine biosynthesis in Oceanobacillus oncorhynchi

Class: Amino-acid biosynthesis. Proteins placed by automatic annotation (unreviewed entries).

Sub-pathway: (4-hydroxyphenyl)pyruvate from prephenate (NAD(+) route)
Step 1 of 1: prephenate dehydrogenase (EC 1.3.1.12). Genes: BN997_03664 (A0A0A1MKW9)
  prephenate + NAD(+) = 3-(4-hydroxyphenyl)pyruvate + CO2 + NADH [RHEA:13869]
